Peptidoglycan biosynthesis in Streptomyces kanamyceticus

Class: Cell wall biogenesis. Proteins placed by automatic annotation (unreviewed entries).

Member: D-alanine--D-alanine ligase (EC 6.3.2.4). Genes: ddl (CP970_12370, A0A5J6GAC7)
  2 D-alanine + ATP = D-alanyl-D-alanine + ADP + phosphate + H(+) [RHEA:11224]
Member: UDP-N-acetylmuramate dehydrogenase (EC 1.3.1.98). Genes: murB (CP970_17500, A0A5J6GH38)
  UDP-N-acetyl-alpha-D-muramate + NADP(+) = UDP-N-acetyl-3-O-(1-carboxyvinyl)-alpha-D-glucosamine + NADPH + H(+) [RHEA:12248]
Member: UDP-N-acetylmuramoyl-L-alanine--D-glutamate ligase (EC 6.3.2.9). Genes: murD (CP970_32250, A0A5J6GLV3)
  UDP-N-acetyl-alpha-D-muramoyl-L-alanine + D-glutamate + ATP = UDP-N-acetyl-alpha-D-muramoyl-L-alanyl-D-glutamate + ADP + phosphate + H(+) [RHEA:16429]
Member: UDP-N-acetylglucosamine 1-carboxyvinyltransferase (EC 2.5.1.7). Genes: murA (CP970_26980, A0A5J6GI16)
  phosphoenolpyruvate + UDP-N-acetyl-alpha-D-glucosamine = UDP-N-acetyl-3-O-(1-carboxyvinyl)-alpha-D-glucosamine + phosphate [RHEA:18681]
Member: UDP-N-acetylmuramate--L-alanine ligase (EC 6.3.2.8). Genes: murC (CP970_09830, A0A5J6G623)
  UDP-N-acetyl-alpha-D-muramate + L-alanine + ATP = UDP-N-acetyl-alpha-D-muramoyl-L-alanine + ADP + phosphate + H(+) [RHEA:23372]
Member: UDP-N-acetylmuramoyl-L-alanyl-D-glutamate--2,6-diaminopimelate ligase (EC 6.3.2.13). Genes: murE (CP970_32235, A0A5J6GKI3)
  UDP-N-acetyl-alpha-D-muramoyl-L-alanyl-D-glutamate + meso-2,6-diaminopimelate + ATP = UDP-N-acetyl-alpha-D-muramoyl-L-alanyl-gamma-D-glutamyl-meso-2,6-diaminopimelate + ADP + phosphate + H(+) [RHEA:23676]
Member: UDP-N-acetylmuramoyl-tripeptide--D-alanyl-D-alanine ligase (EC 6.3.2.10). Genes: murF (CP970_32240, A0A5J6GIQ2)
  D-alanyl-D-alanine + UDP-N-acetyl-alpha-D-muramoyl-L-alanyl-gamma-D-glutamyl-meso-2,6-diaminopimelate + ATP = UDP-N-acetyl-alpha-D-muramoyl-L-alanyl-gamma-D-glutamyl-meso-2,6-diaminopimeloyl-D-alanyl-D-alanine + ADP + phosphate + H(+) [RHEA:28374]
Member: phospho-N-acetylmuramoyl-pentapeptide-transferase (EC 2.7.8.13). Genes: mraY (CP970_32245, A0A5J6GKM2)
  UDP-N-acetyl-alpha-D-muramoyl-L-alanyl-gamma-D-glutamyl-meso-2,6-diaminopimeloyl-D-alanyl-D-alanine + di-trans,octa-cis-undecaprenyl phosphate = di-trans,octa-cis-undecaprenyl diphospho-N-acetyl-alpha-D-muramoyl-L-alanyl-D-glutamyl-meso-2,6-diaminopimeloyl-D-alanyl-D-alanine + UMP [RHEA:28386]
Member: undecaprenyldiphospho-muramoylpentapeptide beta-N-acetylglucosaminyltransferase (EC 2.4.1.227). Genes: murG (CP970_13390, A0A5J6GB90), murG (CP970_32260, A0A5J6GIQ1)
  di-trans,octa-cis-undecaprenyl diphospho-N-acetyl-alpha-D-muramoyl-L-alanyl-D-glutamyl-meso-2,6-diaminopimeloyl-D-alanyl-D-alanine + UDP-N-acetyl-alpha-D-glucosamine = di-trans,octa-cis-undecaprenyl diphospho-[N-acetyl-alpha-D-glucosaminyl-(1->4)]-N-acetyl-alpha-D-muramoyl-L-alanyl-D-glutamyl-meso-2,6-diaminopimeloyl-D-alanyl-D-alanine + UDP + H(+) [RHEA:31227]
Member: lipid II isoglutaminyl synthase (glutamine-hydrolyzing) (EC 6.3.5.13); glutaminase (EC 3.5.1.2). Genes: gatD (CP970_41115, A0A5J6GTX1)
  beta-D-GlcNAc-(1->4)-Mur2Ac(oyl-L-Ala-gamma-D-Glu-L-Lys-D-Ala-D-Ala)-di-trans,octa-cis-undecaprenyl diphosphate + L-glutamine + ATP + H2O = beta-D-GlcNAc-(1->4)-Mur2Ac(oyl-L-Ala-D-isoglutaminyl-L-Lys-D-Ala-D-Ala)-di-trans,octa-cis-undecaprenyl diphosphate + L-glutamate + ADP + phosphate + H(+) [RHEA:57928]
  L-glutamine + H2O = L-glutamate + NH4(+) [RHEA:15889]
Member: lipid II isoglutaminyl synthase (glutamine-hydrolyzing) (EC 6.3.5.13). Genes: murT (CP970_41120, A0A5J6GMM1)
  beta-D-GlcNAc-(1->4)-Mur2Ac(oyl-L-Ala-gamma-D-Glu-L-Lys-D-Ala-D-Ala)-di-trans,octa-cis-undecaprenyl diphosphate + L-glutamine + ATP + H2O = beta-D-GlcNAc-(1->4)-Mur2Ac(oyl-L-Ala-D-isoglutaminyl-L-Lys-D-Ala-D-Ala)-di-trans,octa-cis-undecaprenyl diphosphate + L-glutamate + ADP + phosphate + H(+) [RHEA:57928]
  beta-D-GlcNAc-(1->4)-Mur2Ac(oyl-L-Ala-gamma-D-Glu-L-Lys-D-Ala-D-Ala)-di-trans,octa-cis-undecaprenyl diphosphate + ATP = beta-D-GlcNAc-(1->4)-Mur2Ac(oyl-L-Ala-gamma-D-O-P-Glu-L-Lys-D-Ala-D-Ala)-di-trans,octa-cis-undecaprenyl diphosphate + ADP [RHEA:59488]
  beta-D-GlcNAc-(1->4)-Mur2Ac(oyl-L-Ala-gamma-D-O-P-Glu-L-Lys-D-Ala-D-Ala)-di-trans,octa-cis-undecaprenyl diphosphate + NH4(+) = beta-D-GlcNAc-(1->4)-Mur2Ac(oyl-L-Ala-D-isoglutaminyl-L-Lys-D-Ala-D-Ala)-di-trans,octa-cis-undecaprenyl diphosphate + phosphate + H(+) [RHEA:57932]
Other members. Genes: CP970_07185 (A0A5J6G584), CP970_13095 (A0A5J6G9J2), CP970_13100 (A0A5J6GAQ4), CP970_17150 (A0A5J6GBE6), CP970_16360 (A0A5J6GCT9), CP970_25310 (A0A5J6GFQ7), CP970_31890 (A0A5J6GG15), CP970_21975 (A0A5J6GHA1), CP970_33185 (A0A5J6GL33), CP970_15900 (A0A5J6GPI8), CP970_33195 (A0A5J6GQ10), CP970_39175 (A0A5J6GQW5)
